A KEGG organism pathway
Organism: Pseudoduganella lutea (Prokaryotes > Bacteria > Betaproteobacteria > Pseudoduganella)
Derived from the reference map by orthology, which does not show that the pathway is active here.
Only part of this genome's gene assignments is listed here.

Reaction sequence 1 (genes listed for only part of it)
(1) D-Erythrose 4-phosphate <=> 4-Phospho-D-erythronate. Reaction R01825.
(2) 4-Phospho-D-erythronate <=> 2-Oxo-3-hydroxy-4-phosphobutanoate. Reaction R04210.
(3) 2-Oxo-3-hydroxy-4-phosphobutanoate <=> O-Phospho-4-hydroxy-L-threonine. O-Phospho-4-hydroxy-L-threonine + 2-Oxoglutarate <=> 2-Oxo-3-hydroxy-4-phosphobutanoate + L-Glutamate (R05085, EC 2.6.1.52). Catalysed by phosphoserine aminotransferase: serC (EWM63_06205).
(4) O-Phospho-4-hydroxy-L-threonine => 2-Amino-3-oxo-4-phosphonooxybutyrate. O-Phospho-4-hydroxy-L-threonine + NAD+ <=> 2-Amino-3-oxo-4-phosphonooxybutyrate + NADH + H+ (R05681, EC 1.1.1.262). Catalysed by 4-hydroxythreonine-4-phosphate dehydrogenase: pdxA (EWM63_15225).
(5) 2-Amino-3-oxo-4-phosphonooxybutyrate => 3-Amino-2-oxopropyl phosphate. 2-Amino-3-oxo-4-phosphonooxybutyrate <=> 3-Amino-2-oxopropyl phosphate + CO2 (R07406, EC 1.1.1.262). Catalysed by 4-hydroxythreonine-4-phosphate dehydrogenase: pdxA.
(6) 3-Amino-2-oxopropyl phosphate => Pyridoxine phosphate. Reaction R05838.
(7) Pyridoxine phosphate => Pyridoxal phosphate. Pyridoxine phosphate + Oxygen <=> Hydrogen peroxide + Pyridoxal phosphate (R00278, EC 1.4.3.5). Catalysed by pyridoxamine 5'-phosphate oxidase: pdxH (EWM63_15960).

Further reactions
  Pyridoxine <=> Pyridoxal. Pyridoxine + Oxygen <=> Pyridoxal + Hydrogen peroxide (R01711, EC 1.4.3.5). Catalysed by pyridoxamine 5'-phosphate oxidase: pdxH.
  Pyridoxamine phosphate => Pyridoxal phosphate. Pyridoxamine phosphate + H2O + Oxygen <=> Pyridoxal phosphate + Ammonia + Hydrogen peroxide (R00277, EC 1.4.3.5). Catalysed by pyridoxamine 5'-phosphate oxidase: pdxH.
  Pyridoxamine <=> Pyridoxal. Pyridoxamine + H2O + Oxygen <=> Pyridoxal + Ammonia + Hydrogen peroxide (R01710, EC 1.4.3.5). Catalysed by pyridoxamine 5'-phosphate oxidase: pdxH.

Name of this pathway: Vitamin B6 metabolism - Pseudoduganella lutea
KEGG pathway plue00750
Class: Metabolism > Metabolism of cofactors and vitamins
